Processing of Capped Intronless Pre-mRNA

Organism: Rattus norvegicus
Source: Reactome R-RNO-75067; GO: mRNA 3'-end processing (GO:0031124)

Inferred computationally, by protein orthology, from the curated human pathway; names of forms and residue numbers follow that pathway's proteins.

Parent pathway: Metabolism of RNA
Contains the pathways:
- SLBP independent Processing of Histone Pre-mRNAs
- SLBP Dependent Processing of Replication-Dependent Histone Pre-mRNAs
- Processing of Intronless Pre-mRNAs

Evidence (PubMed): 10571029, 11031238, 7597053, 12408966, 12242288

Members (sub-pathways included) (28): B0BNI4, Clp1, Cpsf1, Cpsf2, Cpsf3, Cpsf4, Cpsf6, Cpsf7, Cstf1, Cstf2, Cstf2t, Cstf3, Fip1l1, Lsm10, Ncbp1, Ncbp2, Nudt21, Pabpn1, Papola, Pcf11, Slbp, Snrpb, Snrpd3, Snrpepl2, Snrpf, Snrpg, Sympk, Zfp473